Lysosome - Mucilaginibacter sp. cycad4
KEGG pathway muy04142
Organism: Mucilaginibacter sp. cycad4 (Prokaryotes > Bacteria > Bacteroidota > Mucilaginibacter)
Genes are placed on KEGG's reference pathway by orthology. The organism may not use every step.
Class: Cellular Processes > Transport and catabolism

Lysosomes are membrane-delimited organelles in animal cells serving as the cell's main digestive compartment to which all sorts of macromolecules are delivered for degradation. They contain more than 40 hydrolases in an acidic environment (pH of about 5). After synthesis in the ER, lysosomal enzymes are decorated with mannose-6-phosphate residues, which are recognized by mannose-6-phosphate receptors in the trans-Golgi network. They are packaged into clathrin-coated vesicles and are transported to late endosomes. Substances for digestion are acquired by the lysosomes via a series of processes including endocytosis, phagocytosis, and autophagy.

Genes
  SNE26_01680: glycoside hydrolase family 30 protein [K01201; EC 3.2.1.45]
  SNE26_23215: glycoside hydrolase family 30 beta sandwich domain-containing protein [K01201; EC 3.2.1.45]
  SNE26_23405: glycoside hydrolase family 30 beta sandwich domain-containing protein [K01201; EC 3.2.1.45]
  SNE26_09345: alpha-N-acetylglucosaminidase [K01205; EC 3.2.1.50]
  SNE26_14770: alpha-N-acetylglucosaminidase [K01205; EC 3.2.1.50]
  SNE26_15475: alpha-N-acetylglucosaminidase [K01205; EC 3.2.1.50]
  SNE26_03590: glycoside hydrolase family 2 TIM barrel-domain containing protein [K01195; EC 3.2.1.31]
  SNE26_02300: alpha-L-fucosidase [K01206; EC 3.2.1.51]
  SNE26_03650: alpha-L-fucosidase [K01206; EC 3.2.1.51]
  SNE26_04945: alpha-L-fucosidase [K01206; EC 3.2.1.51]
  SNE26_05820: alpha-L-fucosidase [K01206; EC 3.2.1.51]
  SNE26_05835: alpha-L-fucosidase [K01206; EC 3.2.1.51]
  SNE26_06845: alpha-L-fucosidase [K01206; EC 3.2.1.51]
  SNE26_08405: alpha-L-fucosidase [K01206; EC 3.2.1.51]
  SNE26_09350: alpha-L-fucosidase [K01206; EC 3.2.1.51]
  SNE26_09355: alpha-L-fucosidase [K01206; EC 3.2.1.51]
  SNE26_12580: alpha-L-fucosidase [K01206; EC 3.2.1.51]
  SNE26_16165: alpha-L-fucosidase [K01206; EC 3.2.1.51]
  SNE26_16180: alpha-L-fucosidase [K01206; EC 3.2.1.51]
  SNE26_17615: alpha-L-fucosidase [K01206; EC 3.2.1.51]
  SNE26_23770: alpha-L-fucosidase [K01206; EC 3.2.1.51]
  SNE26_26905: alpha-L-fucosidase [K01206; EC 3.2.1.51]
  SNE26_05830: family 20 glycosylhydrolase [K12373; EC 3.2.1.52]
  SNE26_08615: family 20 glycosylhydrolase [K12373; EC 3.2.1.52]
  SNE26_09505: family 20 glycosylhydrolase [K12373; EC 3.2.1.52]
  SNE26_12270: family 20 glycosylhydrolase [K12373; EC 3.2.1.52]
  SNE26_12295: beta-N-acetylhexosaminidase [K12373; EC 3.2.1.52]
  SNE26_15965: beta-N-acetylhexosaminidase [K12373; EC 3.2.1.52]
  SNE26_16015: family 20 glycosylhydrolase [K12373; EC 3.2.1.52]
  SNE26_26005: family 20 glycosylhydrolase [K12373; EC 3.2.1.52]
  SNE26_26210: family 20 glycosylhydrolase [K12373; EC 3.2.1.52]
  SNE26_07115: deoxyribonuclease II family protein [K01158; EC 3.1.22.1]
  SNE26_13540: N(4)-(beta-N-acetylglucosaminyl)-L-asparaginase [K01444; EC 3.5.1.26]
  SNE26_12510: formylglycine-generating enzyme family protein [K13444; EC 1.8.3.7]
  SNE26_15290: SUMF1/EgtB/PvdO family nonheme iron enzyme [K13444; EC 1.8.3.7]
  SNE26_18005: formylglycine-generating enzyme family protein [K13444; EC 1.8.3.7]
